Organism: Usitatibacter rugosus. Proteins placed by automatic annotation (unreviewed entries).

Sub-pathway: L-glutamate 5-semialdehyde from L-glutamate
Step 1 of 2: glutamate 5-kinase (EC 2.7.2.11). Genes: proB (DSM104443_03232, A0A6M4H2V4)
  L-glutamate + ATP = L-glutamyl 5-phosphate + ADP [RHEA:14877]
Step 2 of 2: glutamate-5-semialdehyde dehydrogenase (EC 1.2.1.41). Genes: proA_1 (DSM104443_00146, A0A6M4GP66)
  L-glutamate 5-semialdehyde + phosphate + NADP(+) = L-glutamyl 5-phosphate + NADPH + H(+) [RHEA:19541]

Sub-pathway: L-proline from L-glutamate 5-semialdehyde
Step 1 of 1: pyrroline-5-carboxylate reductase (EC 1.5.1.2). Genes: proC (DSM104443_00118, A0A6M4GPG2)
  L-proline + NADP(+) = (S)-1-pyrroline-5-carboxylate + NADPH + 2 H(+) [RHEA:14109]
  L-proline + NAD(+) = (S)-1-pyrroline-5-carboxylate + NADH + 2 H(+) [RHEA:14105]

Not placed at a step:
Other members. Genes: rocD (DSM104443_02166, A0A6M4GVP9)

Pathway: L-proline biosynthesis (amino-acid biosynthesis) in Usitatibacter rugosus.
